Organism: Acidisarcina polymorpha SBC82, genome GCF_003330725.1 (Acidobacteriota); 21 of 21 orthologous groups of one pathway present.

- RpsA, Ribosomal protein S1 (COG0539): ACPOL_RS00845 (WP_114205379.1, 651 aa), ACPOL_RS16215 (WP_114207974.1, 562 aa)
- RpsB, Ribosomal protein S2 (COG0052): ACPOL_RS17620 (WP_114208220.1, 300 aa)
- RpsC, Ribosomal protein S3 (COG0092): ACPOL_RS22350 (WP_114209012.1, 222 aa)
- RpsD, Ribosomal protein S4 or related protein (COG0522): ACPOL_RS22460 (WP_114209032.1, 209 aa)
- RpsE, Ribosomal protein S5 (COG0098): ACPOL_RS22405 (WP_114209022.1, 169 aa)
- RpsF, Ribosomal protein S6 (COG0360): ACPOL_RS07700 (WP_114210690.1, 158 aa)
- RpsG, Ribosomal protein S7 (COG0049): ACPOL_RS22300 (WP_114209004.1, 156 aa)
- RpsH, Ribosomal protein S8 (COG0096): ACPOL_RS22390 (WP_114209019.1, 132 aa)
- RpsI, Ribosomal protein S9 (COG0103): ACPOL_RS17625 (WP_114208221.1, 131 aa)
- RpsJ, Ribosomal protein S10 (COG0051): ACPOL_RS22315 (WP_114209006.1, 105 aa)
- RpsK, Ribosomal protein S11 (COG0100): ACPOL_RS22450 (WP_114209030.1, 141 aa)
- RpsL, Ribosomal protein S12 (COG0048): ACPOL_RS22295 (WP_114209003.1, 127 aa)
- RpsM, Ribosomal protein S13 (COG0099): ACPOL_RS22445 (WP_114209029.1, 127 aa)
- RpsN, Ribosomal protein S14 (COG0199): ACPOL_RS22385 (WP_114209018.1, 61 aa)
- RpsO, Ribosomal protein S15P/S13E (COG0184): ACPOL_RS30330 (WP_114210481.1, 88 aa)
- RpsP, Ribosomal protein S16 (COG0228): ACPOL_RS23025 (WP_114210994.1, 82 aa)
- RpsQ, Ribosomal protein S17 (COG0186): ACPOL_RS22365 (WP_114209015.1, 115 aa)
- RpsR, Ribosomal protein S18 (COG0238): ACPOL_RS35435 (WP_114206540.1, 143 aa)
- RpsS, Ribosomal protein S19 (COG0185): ACPOL_RS22340 (WP_114209010.1, 95 aa)
- RpsT, Ribosomal protein S20 (COG0268): ACPOL_RS10415 (WP_114207012.1, 91 aa)
- RpsU, Ribosomal protein S21 (COG0828): ACPOL_RS06030 (WP_114210621.1, 65 aa)

Pathway or system: Ribosome 30S subunit.
